Vancomycin resistance - Stenotrophomonas lactitubi
KEGG pathway slab01502
Organism: Stenotrophomonas lactitubi (Prokaryotes > Bacteria > other Gammaproteobacteria > Stenotrophomonas)
Projected from a reference pathway through KEGG orthologs, so not all of it need apply to this organism.
Only part of this genome's gene assignments is listed here.
Class: Human Diseases > Drug resistance: antimicrobial

Vancomycin (VCM) is a glycopeptide antibiotic agent that inhibits the synthesis of peptidolgycan in the production of bacterial cell walls. It is active in most Gram-positive bacteria and acts by binding to the D-Ala-D-Ala C-terminus of pentapeptide, thus blocking the addition of subunits to the peptidoglycan backbone. The resistance to VCM was first described among enterococci in the late 1980s in Europe. Subsequently, vancomycin-resistant enteococci (VRE) have been observed in many countries. The genes encoding resistance are carried on plasmids that can tranfer themselves from cell to cell and on tranponsons that can jump from plamids to the chromosome. Up to now, at least six resistance operon types are characterized, namely VanA, VanB, VanC, VanD, VanE and VanG. The VanA and VanB operons are detected on plasmids or in the chromosome, whereas the rest are found in the chromosome. In addition, Streptomyces, which is non-pathogenic, non-glycopeptide-producing actinomycete, also shows high-level resistance to VCM. In Streptomyces, novel genes (vanK and vanJ) are characterized with no counterparts found in the resistance clusters of pathogenic bacteria. The expression of vancomycin resistance pathway is induced by the VanS-VanR two component system, and D-Ala-D-Lac or D-Ala-D-Ser dipsipeptides are formed in place of D-Ala-D-Ala dipeptide. Thus, VCM cannot bind to pentadepsipeptide[D-Lac] or pentadepsipeptide[D-Ser]. The D-Ala-D-Lac variation shows high levels of resistance to VCM, especially in VanA type, wheras the D-Ala-D-Ser variation shows low levels of resistance. The modified pepidoglycan can interact with cross-linking enzymes (PBPs), thus cell wall is successfully formed.

Genes:
- mraY (AB9L18_17190): phospho-N-acetylmuramoyl-pentapeptide-transferase [K01000; EC 2.7.8.13]
- alr (AB9L18_17940): alanine racemase [K01775; EC 5.1.1.1]
- murF (AB9L18_17195): UDP-N-acetylmuramoyl-tripeptide--D-alanyl-D-alanine ligase [K01929; EC 6.3.2.10]
- murG (AB9L18_17180): UDP-N-acetylglucosamine--N-acetylmuramyl-(pentapeptide) pyrophosphoryl-undecaprenol N-acetylglucosamine transferase [K02563; EC 2.4.1.227]
- AB9L18_14785: M15 family metallopeptidase [K07260; EC 3.4.17.14]
